# Teichoic acid biosynthesis - Arsenophonus sp. aPb
KEGG pathway arse00552
Organism: Arsenophonus sp. aPb (Prokaryotes > Bacteria > Enterobacteria > Arsenophonus)
Genes are placed on KEGG's reference pathway by orthology. The organism may not use every step.
Only part of this genome's gene assignments is listed here.
Class: Metabolism > Glycan biosynthesis and metabolism

[Reactions]
  di-trans,poly-cis-Undecaprenyl diphosphate => di-trans,poly-cis-Undecaprenyl phosphate. di-trans,poly-cis-Undecaprenyl diphosphate + H2O <=> di-trans,poly-cis-Undecaprenyl phosphate + Orthophosphate (R05627, EC 3.6.1.27). Catalysed by undecaprenyl-diphosphatase: ybjG (QE177_04990).
  UDP-N-acetyl-D-glucosamine + di-trans,poly-cis-Undecaprenyl phosphate => N-Acetyl-alpha-D-glucosaminyl-diphospho-ditrans,octacis-undecaprenol. UDP-N-acetyl-D-glucosamine + di-trans,poly-cis-Undecaprenyl phosphate <=> N-Acetyl-alpha-D-glucosaminyl-diphospho-ditrans,octacis-undecaprenol + UMP (R12859, EC 2.7.8.33). Catalysed by UDP-GlcNAc:undecaprenyl-phosphate/decaprenyl-phosphate GlcNAc-1-phosphate transferase: wecA (QE177_00895).
